Non-homologous end-joining - Xanthomonas vasicola pv. vasculorum
KEGG pathway xva03450
Organism: Xanthomonas vasicola pv. vasculorum (Prokaryotes > Bacteria > other Gammaproteobacteria > Xanthomonas)
Derived from the reference map by orthology, which does not show that the pathway is active here.
Class: Genetic Information Processing > Replication and repair

[Genes]
- C7V42_00420: Ku protein [K10979]
- ligD (C7V42_10080): DNA ligase D [K01971; EC 6.5.1.1]
